Phenylalanine, tyrosine and tryptophan biosynthesis - Streptococcus milleri
KEGG pathway smie00400
Organism: Streptococcus milleri (Prokaryotes > Bacteria > Bacilli > Streptococcus)
The steps and any description are KEGG's general ones. This genome's genes are matched to them by orthology.
Class: Metabolism > Amino acid metabolism

[Shikimate pathway, phosphoenolpyruvate + erythrose-4P => chorismate (module M00022, partly present)]
Step 1: Phosphoenolpyruvate + D-Erythrose 4-phosphate => 2-Dehydro-3-deoxy-D-arabino-heptonate 7-phosphate. Phosphoenolpyruvate + D-Erythrose 4-phosphate + H2O <=> 2-Dehydro-3-deoxy-D-arabino-heptonate 7-phosphate + Orthophosphate (R01826, EC 2.5.1.54). Catalysed by 3-deoxy-7-phosphoheptulonate synthase: aroG (NCTC11169_01459).
Step 2: 2-Dehydro-3-deoxy-D-arabino-heptonate 7-phosphate => 3-Dehydroquinate. 2-Dehydro-3-deoxy-D-arabino-heptonate 7-phosphate <=> 3-Dehydroquinate + Orthophosphate (R03083, EC 4.2.3.4). Catalysed by 3-dehydroquinate synthase: aroB (NCTC11169_01163).
Step 3: 3-Dehydroquinate <=> 3-Dehydroshikimate. 3-Dehydroquinate <=> 3-Dehydroshikimate + H2O (R03084, EC 4.2.1.10). Catalysed by 3-dehydroquinate dehydratase I: aroD (NCTC11169_01165).
Step 4: 3-Dehydroshikimate <=> Shikimate. Reaction R02413. No gene is listed for this step.
Step 5: Shikimate => Shikimate 3-phosphate. ATP + Shikimate <=> ADP + Shikimate 3-phosphate (R02412, EC 2.7.1.71). Catalysed by shikimate kinase: aroK (NCTC11169_01155).
Step 6: Shikimate 3-phosphate <=> 5-O-(1-Carboxyvinyl)-3-phosphoshikimate. Phosphoenolpyruvate + Shikimate 3-phosphate <=> Orthophosphate + 5-O-(1-Carboxyvinyl)-3-phosphoshikimate (R03460, EC 2.5.1.19). Catalysed by 3-phosphoshikimate 1-carboxyvinyltransferase: aroA (NCTC11169_01156).
Step 7: 5-O-(1-Carboxyvinyl)-3-phosphoshikimate => Chorismate. 5-O-(1-Carboxyvinyl)-3-phosphoshikimate <=> Chorismate + Orthophosphate (R01714, EC 4.2.3.5). Catalysed by chorismate synthase: aroC (NCTC11169_01162).

[Phenylalanine biosynthesis, chorismate => phenylpyruvate => phenylalanine (module M00024, partly present)]
Step 1: Chorismate <=> Prephenate (R01715, EC 5.4.99.5). Catalysed by chorismate mutase: NCTC11169_00741.
Step 2: Prephenate => Phenylpyruvate. Prephenate <=> Phenylpyruvate + H2O + CO2 (R01373, EC 4.2.1.51). Catalysed by prephenate dehydratase: pheA (NCTC11169_01154).
Step 3: Phenylpyruvate <=> L-Phenylalanine. Reaction R00694. No gene is listed for this step.

[Further reactions]
Prephenate <=> 3-(4-Hydroxyphenyl)pyruvate. Prephenate + NAD+ <=> 3-(4-Hydroxyphenyl)pyruvate + CO2 + NADH + H+ (R01728, EC 1.3.1.12). Catalysed by prephenate dehydrogenase: tyrC (NCTC11169_01159).
L-Arogenate => L-Phenylalanine. L-Arogenate <=> L-Phenylalanine + H2O + CO2 (R00691, EC 4.2.1.51). Catalysed by prephenate dehydratase: pheA.
